A KEGG organism pathway
Organism: Rousettus aegyptiacus (Egyptian rousette) (Eukaryotes > Animals > Mammals > Chiroptera)
Projected from a reference pathway through KEGG orthologs, so not all of it need apply to this organism.

Interactions and regulation (reference wiring, genes placed by orthology):
* Key: -> activation, -| inhibition, => induced expression, =| repressed expression, --- binding, -+- dissociation, ..> indirect effect, -/- lost interaction, ... state change.
* Calcium cation -> PRKCA/PRKCB/PRKCG
* Acetylcholine -> CHRM2; CHRM4; CHRNA7; CHRM1/CHRM3/CHRM5; CHRM5; CHRM3; CHRM1; CHRNA7 group (CHRNA7, CHRNA4, CHRNB2, CHRNA3, CHRNB4, CHRNA6)
* CHRM2 -> GNAI3 group (GNAI3, GNAI1, GNAI2, GNAO1, GNB1, GNB2, GNB3, GNB4, GNB5, GNG2, GNG3, GNG4, GNG5, GNG7, GNG8, GNG10, GNG11, GNG14, GNG12, GNG13, GNGT1, GNGT2)
* GNAI3 group -| CACNA1A/CACNA1B
* CHRM4 -> GNAI3 group
* CHRM1 -> GNAQ/GNA11
* GNAQ/GNA11 -> PLCB1 group (PLCB1, PLCB4, PLCB3, PLCB2)
* PLCB1 group -> D-myo-Inositol 1,4,5-trisphosphate; Diacylglycerol
* Diacylglycerol -> PRKCA/PRKCB/PRKCG
* D-myo-Inositol 1,4,5-trisphosphate -> ITPR1/ITPR2/ITPR3
* CHRM3 -> GNAQ/GNA11
* CHRM5 -> GNAQ/GNA11
* GNAI3 group -> KCNJ3/KCNJ6; PIK3CG/PIK3R5/PIK3R6
* GNAI3 group -| ADCY1 group (ADCY1, ADCY2, ADCY3, ADCY4, ADCY5, ADCY6, ADCY7, ADCY8, ADCY9)
* PIK3CG/PIK3R5/PIK3R6 -> HRAS/KRAS/NRAS (indirect effect)
* HRAS/KRAS/NRAS -> MAP2K1 (indirect effect)
* MAP2K1 -> MAPK3/MAPK1 (phosphorylation)
* MAPK3/MAPK1 -> FOS
* ADCY1 group -> 3',5'-Cyclic AMP
* 3',5'-Cyclic AMP -> PRKACA/PRKACB
* PRKACA/PRKACB -> Sodium cation/Calcium cation
* PRKACA/PRKACB -> ADCY1 group
* PRKACA/PRKACB -> MAPK3/MAPK1 (indirect effect)
* Sodium cation/Calcium cation -> CAMK2D group (CAMK2D, CAMK2B, CAMK2A, CAMK2G, CAMK4); FYN
* FYN -> PIK3CD group (PIK3CD, PIK3CA, PIK3CB, PIK3R2, PIK3R1, 107517899 [PIK3R1_2_3])
* PIK3CD group -> AKT3/AKT2/AKT1 (phosphorylation)
* AKT3/AKT2/AKT1 -> BCL2
* CAMK2D group -> MAPK3/MAPK1 (indirect effect)
* MAPK3/MAPK1 -> CREB1 group (CREB1, ATF4, CREB3L4, CREB3, CREB3L1, CREB3L3, CREB3L2, CREB5) (indirect effect)
* CHRNA7 group -> JAK2
* JAK2 -> PIK3CD group

Genes:
* CHAT (107508908): choline O-acetyltransferase [K00623; EC 2.3.1.6]
* ACHE (107500005): acetylcholinesterase isoform X1 [K01049; EC 3.1.1.7]
* SLC18A3 (107508903): vesicular acetylcholine transporter [K14636]
* CHRM1 (107501614): muscarinic acetylcholine receptor M1 [K04129]
* CHRM3 (107502405): muscarinic acetylcholine receptor M3 [K04131]
* CHRM5 (107518787): muscarinic acetylcholine receptor M5 [K04133]
* GNAQ (107517194): guanine nucleotide-binding protein G(q) subunit alpha [K04634]
* GNA11 (107520124): guanine nucleotide-binding protein subunit alpha-11 [K04635]
* PLCB1 (107506114): 1-phosphatidylinositol 4,5-bisphosphate phosphodiesterase beta-1 isoform X1 [K05858; EC 3.1.4.11]
* PLCB4 (107519930): 1-phosphatidylinositol 4,5-bisphosphate phosphodiesterase beta-4 isoform X1 [K05858; EC 3.1.4.11]
* PLCB3 (107497081): 1-phosphatidylinositol 4,5-bisphosphate phosphodiesterase beta-3 [K05858; EC 3.1.4.11]
* PLCB2 (107514464): 1-phosphatidylinositol 4,5-bisphosphate phosphodiesterase beta-2 isoform X1 [K05858; EC 3.1.4.11]
* ITPR1 (107504134): inositol 1,4,5-trisphosphate receptor type 1 isoform X1 [K04958]
* ITPR2 (107497427): inositol 1,4,5-trisphosphate receptor type 2 isoform X1 [K04959]
* ITPR3 (107511965): inositol 1,4,5-trisphosphate receptor type 3 isoform X1 [K04960]
* PRKCA (107510307): protein kinase C alpha type isoform X1 [K02677; EC 2.7.11.13]
* PRKCB (107516091): protein kinase C beta type isoform X1 [K19662; EC 2.7.11.13]
* PRKCG (107503061): protein kinase C gamma type isoform X2 [K19663; EC 2.7.11.13]
* KCNQ1 (107503177): LOW QUALITY PROTEIN: potassium voltage-gated channel subfamily KQT member 1 [K04926]
* KCNQ2 (107505780): LOW QUALITY PROTEIN: potassium voltage-gated channel subfamily KQT member 2 [K04927]
* KCNQ3 (107504083): LOW QUALITY PROTEIN: potassium voltage-gated channel subfamily KQT member 3 [K04928]
* KCNQ4 (107508311): LOW QUALITY PROTEIN: potassium voltage-gated channel subfamily KQT member 4 [K04929]
* KCNQ5 (107509262): potassium voltage-gated channel subfamily KQT member 5 [K04930]
* KCNJ2 (107510275): inward rectifier potassium channel 2 isoform X1 [K04996]
* KCNJ12 (107506758): ATP-sensitive inward rectifier potassium channel 12 [K05005]
* KCNJ4 (107519298): inward rectifier potassium channel 4 [K04998]
* KCNJ14 (107498866): ATP-sensitive inward rectifier potassium channel 14 [K05007]
* CHRM2 (107499062): muscarinic acetylcholine receptor M2 isoform X2 [K04130]
* CHRM4 (107511865): muscarinic acetylcholine receptor M4 [K04132]
* GNAI3 (107516134): guanine nucleotide-binding protein G(i) subunit alpha [K04630]
* GNAI1 (107518173): guanine nucleotide-binding protein G(i) subunit alpha-1 [K04630]
* GNAI2 (107513376): guanine nucleotide-binding protein G(i) subunit alpha-2 [K04630]
* GNAO1 (107499654): guanine nucleotide-binding protein G(o) subunit alpha isoform X2 [K04534]
* GNB1 (107510694): guanine nucleotide-binding protein G(I)/G(S)/G(T) subunit beta-1 [K04536]
* GNB2 (107500009): guanine nucleotide-binding protein G(I)/G(S)/G(T) subunit beta-2 [K04537]
* GNB3 (107519797): guanine nucleotide-binding protein G(I)/G(S)/G(T) subunit beta-3 [K07825]
* GNB4 (107518411): guanine nucleotide-binding protein subunit beta-4 [K04538]
* GNB5 (107519728): guanine nucleotide-binding protein subunit beta-5 isoform X1 [K04539]
* GNG2 (107498117): guanine nucleotide-binding protein G(I)/G(S)/G(O) subunit gamma-2 [K07826]
* GNG3 (107501581): guanine nucleotide-binding protein G(I)/G(S)/G(O) subunit gamma-3 [K04540]
* GNG4 (107520069): guanine nucleotide-binding protein G(I)/G(S)/G(O) subunit gamma-4 [K04541]
* GNG5 (107511584): guanine nucleotide-binding protein G(I)/G(S)/G(O) subunit gamma-5 [K04542]
* GNG7 (107520101): guanine nucleotide-binding protein G(I)/G(S)/G(O) subunit gamma-7 [K04543]
* GNG8 (107516040): guanine nucleotide-binding protein G(I)/G(S)/G(O) subunit gamma-8 [K04544]
* GNG10 (107502631): guanine nucleotide-binding protein G(I)/G(S)/G(O) subunit gamma-10 [K04545]
* GNG11 (107518824): guanine nucleotide-binding protein G(I)/G(S)/G(O) subunit gamma-11 [K04546]
* GNG14 (107519408): putative guanine nucleotide-binding protein G(I)/G(S)/G(O) subunit gamma-14 [K04347]
* GNG12 (107520565): guanine nucleotide-binding protein G(I)/G(S)/G(O) subunit gamma-12 [K04347]
* GNG13 (107506102): guanine nucleotide-binding protein G(I)/G(S)/G(O) subunit gamma-13 isoform X1 [K04547]
* GNGT1 (107518812): guanine nucleotide-binding protein G(T) subunit gamma-T1 [K04548]
* GNGT2 (107517574): guanine nucleotide-binding protein G(I)/G(S)/G(O) subunit gamma-T2 [K04549]
* KCNJ3 (107521176): G protein-activated inward rectifier potassium channel 1 isoform X1 [K04997]
* KCNJ6 (107499288): G protein-activated inward rectifier potassium channel 2 isoform X1 [K05000]
* PIK3CG (107511488): phosphatidylinositol 4,5-bisphosphate 3-kinase catalytic subunit gamma isoform isoform X1 [K21289; EC 2.7.1.153]
* PIK3R5 (107515658): phosphoinositide 3-kinase regulatory subunit 5 isoform X1 [K21290]
* PIK3R6 (107515659): phosphoinositide 3-kinase regulatory subunit 6 isoform X1 [K21290]
* HRAS (107507127): GTPase HRas isoform X1 [K02833]
* KRAS (107497434): GTPase KRas isoform X1 [K07827]
* NRAS (107499847): LOW QUALITY PROTEIN: GTPase NRas [K07828]
* MAP2K1 (107508942): dual specificity mitogen-activated protein kinase kinase 1 isoform X1 [K04368; EC 2.7.12.2]
* MAPK3 (107515836): mitogen-activated protein kinase 3 isoform X1 [K04371; EC 2.7.11.24]
* MAPK1 (107497830): mitogen-activated protein kinase 1 [K04371; EC 2.7.11.24]
* FOS (107498912): proto-oncogene c-Fos [K04379]
* CHRNA7 (107515755): neuronal acetylcholine receptor subunit alpha-7 isoform X1 [K04809]
* CHRNA4 (107505776): LOW QUALITY PROTEIN: neuronal acetylcholine receptor subunit alpha-4 [K04806]
* CHRNB2 (107504717): LOW QUALITY PROTEIN: neuronal acetylcholine receptor subunit beta-2 [K04813]
* CHRNA3 (107500527): neuronal acetylcholine receptor subunit alpha-3 [K04805]
* CHRNB4 (107500529): neuronal acetylcholine receptor subunit beta-4 [K04815]
* CHRNA6 (107501325): neuronal acetylcholine receptor subunit alpha-6 [K04808]
* ADCY1 (107512406): adenylate cyclase type 1 isoform X1 [K08041; EC 4.6.1.1]
* ADCY2 (107502700): adenylate cyclase type 2 [K08042; EC 4.6.1.1]
* ADCY3 (107498506): adenylate cyclase type 3 isoform X2 [K08043; EC 4.6.1.1]
* ADCY4 (107498014): adenylate cyclase type 4 isoform X7 [K08044; EC 4.6.1.1]
* ADCY5 (107518038): adenylate cyclase type 5 isoform X1 [K08045; EC 4.6.1.1]
* ADCY6 (107514224): adenylate cyclase type 6 isoform X1 [K08046; EC 4.6.1.1]
* ADCY7 (107512248): adenylate cyclase type 7 isoform X1 [K08047; EC 4.6.1.1]
* ADCY8 (107497689): adenylate cyclase type 8 isoform X1 [K08048; EC 4.6.1.1]
* ADCY9 (107521680): adenylate cyclase type 9 [K08049; EC 4.6.1.1]
* PRKACA (107519437): cAMP-dependent protein kinase catalytic subunit alpha [K04345; EC 2.7.11.11]
* PRKACB (107511590): cAMP-dependent protein kinase catalytic subunit beta isoform X1 [K04345; EC 2.7.11.11]
* CREB1 (107505169): cyclic AMP-responsive element-binding protein 1 isoform X1 [K05870]
* ATF4 (107500816): cyclic AMP-dependent transcription factor ATF-4 [K04374]
* CREB3L4 (107509179): cyclic AMP-responsive element-binding protein 3-like protein 4 [K09048]
* CREB3 (107502779): cyclic AMP-responsive element-binding protein 3 [K09048]
* CREB3L1 (107511864): cyclic AMP-responsive element-binding protein 3-like protein 1 isoform X1 [K09048]
* CREB3L3 (107510647): cyclic AMP-responsive element-binding protein 3-like protein 3 [K09048]
* CREB3L2 (107499057): cyclic AMP-responsive element-binding protein 3-like protein 2 isoform X2 [K09048]
* CREB5 (107505683): cyclic AMP-responsive element-binding protein 5 isoform X1 [K09047]
* CAMK2D (107510894): calcium/calmodulin-dependent protein kinase type II subunit delta isoform X1 [K04515; EC 2.7.11.17]
* CAMK2B (107512385): calcium/calmodulin-dependent protein kinase type II subunit beta isoform X1 [K04515; EC 2.7.11.17]
* CAMK2A (107497167): calcium/calmodulin-dependent protein kinase type II subunit alpha isoform X1 [K04515; EC 2.7.11.17]
* CAMK2G (107498266): calcium/calmodulin-dependent protein kinase type II subunit gamma isoform X1 [K04515; EC 2.7.11.17]
* CAMK4 (107506545): calcium/calmodulin-dependent protein kinase type IV isoform X1 [K05869; EC 2.7.11.17]
* JAK2 (107507294): tyrosine-protein kinase JAK2 [K04447; EC 2.7.10.2]
* FYN (107506307): tyrosine-protein kinase Fyn isoform X1 [K05703; EC 2.7.10.2]
* PIK3CD (107520152): phosphatidylinositol 4,5-bisphosphate 3-kinase catalytic subunit delta isoform isoform X1 [K00922; EC 2.7.1.153]
* PIK3CA (107517828): phosphatidylinositol 4,5-bisphosphate 3-kinase catalytic subunit alpha isoform [K00922; EC 2.7.1.153]
* PIK3CB (107513958): phosphatidylinositol 4,5-bisphosphate 3-kinase catalytic subunit beta isoform isoform X1 [K00922; EC 2.7.1.153]
* PIK3R2 (107521668): phosphatidylinositol 3-kinase regulatory subunit beta isoform X1 [K02649]
* 107517899: phosphoinositide-3-kinase regulatory subunit alpha/beta/delta [K02649]
* PIK3R1 (107498704): phosphatidylinositol 3-kinase regulatory subunit alpha isoform X1 [K02649]
* AKT3 (107513978): RAC-gamma serine/threonine-protein kinase isoform X1 [K04456; EC 2.7.11.1]
* AKT2 (107521783): RAC-beta serine/threonine-protein kinase isoform X1 [K04456; EC 2.7.11.1]
* AKT1 (107498395): RAC-alpha serine/threonine-protein kinase [K04456; EC 2.7.11.1]
* BCL2 (107503915): apoptosis regulator Bcl-2 isoform X1 [K02161]
* CACNA1A (107519399): voltage-dependent P/Q-type calcium channel subunit alpha-1A isoform X1 [K04344]
* CACNA1B (107505355): voltage-dependent N-type calcium channel subunit alpha-1B isoform X4 [K04849]
* CACNA1C (107500540): voltage-dependent L-type calcium channel subunit alpha-1C isoform X1 [K04850]
* CACNA1D (107516535): voltage-dependent L-type calcium channel subunit alpha-1D isoform X12 [K04851]
* CACNA1F (107514999): voltage-dependent L-type calcium channel subunit alpha-1F isoform X1 [K04853]
* CACNA1S (107513628): voltage-dependent L-type calcium channel subunit alpha-1S [K04857]
* SLC5A7 (107499269): high affinity choline transporter 1 [K14387]

Compounds on the reference map, across all species:
CoA; Acetyl-CoA; Acetate; Calcium cation; Choline; Diacylglycerol; Potassium cation; 3',5'-Cyclic AMP; D-myo-Inositol 1,4,5-trisphosphate; Sodium cation; Acetylcholine; 1-Phosphatidyl-D-myo-inositol 4,5-bisphosphate

Name of this pathway: Cholinergic synapse - Rousettus aegyptiacus (Egyptian rousette)
KEGG pathway ray04725
Class: Organismal Systems > Nervous system

Acetylcholine (ACh) is a neurotransmitter widely distributed in the central (and also peripheral, autonomic and enteric) nervous system (CNS). In the CNS, ACh facilitates many functions, such as learning, memory, attention and motor control. When released in the synaptic cleft, ACh binds to two distinct types of receptors: Ionotropic nicotinic acetylcholine receptors (nAChR) and metabotropic muscarinic acetylcholine receptors (mAChRs). The activation of nAChR by ACh leads to the rapid influx of Na+ and Ca2+ and subsequent cellular depolarization. Activation of mAChRs is relatively slow (milliseconds to seconds) and, depending on the subtypes present (M1-M5), they directly alter cellular homeostasis of phospholipase C, inositol trisphosphate, cAMP, and free calcium. In the cleft, ACh may also be hydrolyzed by acetylcholinesterase (AChE) into choline and acetate. The choline derived from ACh hydrolysis is recovered by a presynaptic high-affinity choline transporter (CHT).

Related pathways:
* Glycerophospholipid metabolism; MAPK signaling pathway; Calcium signaling pathway; Synaptic vesicle cycle; Fat digestion and absorption
